Organism: Campylobacter upsaliensis JV21
Category: Metabolite Pathway / Metabolic
Propagated by homology from SMP0002110

Summary
Sedoheptulose bisphospate bypass pathway demonstrates a series of reaction that form D-Erythrose 4-phosphate for pentose phosphate pathway and glycerone phosphate for glycolysis and pyruvate dehydrogenase pathway. D-Sedoheptulose 7-phosphate is obtained from pentose phosphate pathway, which later converted to sedoheptulose 1,7-bisphosphate via 6-phosphofructokinase-1. Fructose-bisphosphate aldolase class 2 catalyzes sedoheptulose 1,7-bisphosphate to form D-Erythrose 4-phosphate and pyruvate dehydrogenase.

Proteins
Bifunctional protein HldE; Fructose-bisphosphate aldolase; Pyruvate dehydrogenase

Genes in the diagram
HMPREF9400_0654, hldE, fbaB

Compounds and other labels in the diagram
Adenosine diphosphate; Adenosine triphosphate; D-Erythrose 4-phosphate; D-Sedoheptulose 7-phosphate; Glycerone phosphate; Hydrogen Ion; Phosphate; Protein; Sedoheptulose 1,7-bisphosphate

Pathway: Sedoheptulose Bisphosphate Bypass (SMP0488580)